Lysine metabolism in Collinsella aerofaciens ERR2230087
Subsystem of AGORA2 Collinsella aerofaciens ERR2230087, a genome-scale metabolic model of Collinsella aerofaciens ERR2230087, version 2.01. It holds 6 reactions and 3 genes.

reaction | equation | compartment | EC | gene rule | PMID
DAPDA: N-acetyl-L,L-diaminopimelate deacetylase | H2O + N6-Acetyl-LL-2,6-diaminoheptanedioate ⇌ LL-2,6-Diaminoheptanedioate + Acetate | cytosol | 3.5.1.47 | ERR2230087.contigs.RAST.CDS.256 or ERR2230087.contigs.RAST.CDS.973 | -
DAPDC: diaminopimelate decarboxylase | meso-2,6-Diaminoheptanedioate + H+ → CO2 + L-lysine | cytosol | 4.1.1.20 | ERR2230087.contigs.RAST.CDS.257 | -
DHDPS: dihydrodipicolinate synthase | L-Aspartate 4-semialdehyde + Pyruvate → 2,3-Dihydrodipicolinate + 2 H2O + H+ | cytosol | 4.3.3.7 | - | -
DHDPRy: dihydrodipicolinate reductase (NADPH) | 2,3-Dihydrodipicolinate + H+ + NADPH → NADP+ + 2,3,4,5-Tetrahydrodipicolinate | cytosol | 1.3.1.26 | - | -
L2A6OD2s: 2,3,4,5-Tetrahydrodipicolinate conversion to L-2-Amino-6-oxopimelate (spontaneous) | H2O + H+ + 2,3,4,5-Tetrahydrodipicolinate → L-2-Amino-6-oxopimelate | cytosol | - | - | -
L2A6ODs: L-2-Amino-6-oxopimelate conversion to 2,3,4,5-Tetrahydrodipicolinate (spontaneous) | L-2-Amino-6-oxopimelate → H2O + H+ + 2,3,4,5-Tetrahydrodipicolinate | cytosol | - | - | -